Path2Models BMID000000142265: Fatty acid biosynthesis
Organism: Clostridium cf. saccharolyticum K10
42 reactions and 10 genes.
The model assigns no subsystems; reactions are grouped by the KEGG pathway of their KEGG reaction, so a group may be only a fragment of its pathway. Arrows are two-way because the pipeline did not curate directions.

- H(+) + NADH(2-) + trans-Hexadec-2-enoyl-[acp] ⇌ NAD(+) + palmitoyl-[acyl-carrier protein] in the intracellular. Hexadecanoyl-[acyl-carrier protein]:malonyl-CoA C-acyltransferase(decarboxylating, oxoacyl- and enoyl-reducing) (EC 1.3.1.9, 2.3.1.86), encoded by CLS_01780.
- CO(2) + 3-Oxostearoyl-[acp] + holo-[acyl-carrier protein] ⇌ carboxyacetyl-[acyl-carrier protein] + palmitoyl-[acyl-carrier protein] in the intracellular. R07762 (EC 2.3.1.179, 2.3.1.199, 2.3.1.41), encoded by CLS_01810.
- H(+) + trans-Hexadec-2-enoyl-[acp] + NADPH ⇌ NADP(+) + palmitoyl-[acyl-carrier protein] in the intracellular. Hexadecanoyl-[acyl-carrier protein:malonyl-CoA C-acyltransferase(decarboxylating, oxoacyl- and enoyl-reducing and thioester-hydrolysing) (EC 1.3.1.10, 2.3.1.85), encoded by CLS_01780.
- H(+) + 3-Oxostearoyl-[acp] + NADPH ⇌ 3-Hydroxyoctadecanoyl-[acp] + NADP(+) in the intracellular. R07763 (EC 1.1.1.100), encoded by CLS_01800 or CLS_09740 or CLS_36860.
- H2O + (2E)-Octadecenoyl-[acp] ⇌ 3-Hydroxyoctadecanoyl-[acp] in the intracellular. R07764 (EC 4.2.1.134), encoded by CLS_01830.
- H(+) + 3-oxopalmitoyl-[acyl-carrier protein] + NADPH ⇌ (3R)-3-Hydroxypalmitoyl-[acyl-carrier protein] + NADP(+) in the intracellular. (3R)-3-Hydroxypalmitoyl-[acyl-carrier-protein]:NADP+ oxidoreductase (EC 1.1.1.100, 2.3.1.85, 2.3.1.86), encoded by CLS_01800 or CLS_09740 or CLS_36860.
- H2O + trans-Hexadec-2-enoyl-[acp] ⇌ (3R)-3-Hydroxypalmitoyl-[acyl-carrier protein] in the intracellular. (3R)-3-Hydroxypalmitoyl-[acyl-carrier-protein] hydro-lyase (EC 2.3.1.85, 2.3.1.86, 4.2.1.59, 4.2.1.61), encoded by CLS_01830.
- H(+) + 3-Oxotetradecanoyl-[acp] + NADPH ⇌ (3R)-3-Hydroxytetradecanoyl-[acyl-carrier protein] + NADP(+) in the intracellular. (3R)-3-Hydroxytetradecanoyl-[acyl-carrier-protein]:NADP+ oxidoreductase (EC 1.1.1.100, 2.3.1.85, 2.3.1.86), encoded by CLS_01800 or CLS_09740 or CLS_36860.
- H2O + trans-Tetradec-2-enoyl-[acp] ⇌ (3R)-3-Hydroxytetradecanoyl-[acyl-carrier protein] in the intracellular. (3R)-3-Hydroxypalmitoyl-[acyl-carrier-protein] hydro-lyase (EC 2.3.1.85, 2.3.1.86, 4.2.1.59, 4.2.1.61), encoded by CLS_01830.
- H(+) + 3-Oxododecanoyl-[acp] + NADPH ⇌ (R)-3-Hydroxydodecanoyl-[acp] + NADP(+) in the intracellular. (3R)-3-Hydroxydodecanoyl-[acyl-carrier-protein]:NADP+ oxidoreductase (EC 1.1.1.100, 2.3.1.85, 2.3.1.86), encoded by CLS_01800 or CLS_09740 or CLS_36860.
- H2O + trans-Dodec-2-enoyl-[acp] ⇌ (R)-3-Hydroxydodecanoyl-[acp] in the intracellular. (3R)-3-Hydroxybutanoyl-[acyl-carrier-protein] hydro-lyase (EC 2.3.1.85, 2.3.1.86, 4.2.1.58, 4.2.1.59, 4.2.1.60, 4.2.1.61), encoded by CLS_01830.
- H(+) + 3-Oxodecanoyl-[acp] + NADPH ⇌ (3R)-3-Hydroxydecanoyl-[acyl-carrier protein] + NADP(+) in the intracellular. (3R)-3-Hydroxydecanoyl-[acyl-carrier-protein]:NADP+ oxidoreductase (EC 1.1.1.100, 2.3.1.85, 2.3.1.86), encoded by CLS_01800 or CLS_09740 or CLS_36860.
- H2O + trans-Dec-2-enoyl-[acp] ⇌ (3R)-3-Hydroxydecanoyl-[acyl-carrier protein] in the intracellular. (3R)-3-Hydroxybutanoyl-[acyl-carrier-protein] hydro-lyase (EC 2.3.1.85, 2.3.1.86, 4.2.1.58, 4.2.1.59, 4.2.1.60, 4.2.1.61), encoded by CLS_01830.
- H(+) + 3-Oxooctanoyl-[acp] + NADPH ⇌ (3R)-3-Hydroxyoctanoyl-[acyl-carrier protein] + NADP(+) in the intracellular. (3R)-3-Hydroxyoctanoyl-[acyl-carrier-protein]:NADP+ oxidoreductase (EC 1.1.1.100, 2.3.1.85, 2.3.1.86), encoded by CLS_01800 or CLS_09740 or CLS_36860.
- H2O + trans-Oct-2-enoyl-[acp] ⇌ (3R)-3-Hydroxyoctanoyl-[acyl-carrier protein] in the intracellular. (3R)-3-Hydroxybutanoyl-[acyl-carrier-protein] hydro-lyase (EC 2.3.1.85, 2.3.1.86, 4.2.1.58, 4.2.1.59, 4.2.1.61), encoded by CLS_01830.
- H(+) + 3-Oxohexanoyl-[acp] + NADPH ⇌ (R)-3-Hydroxyhexanoyl-[acp] + NADP(+) in the intracellular. (3R)-3-Hydroxyhexanoyl-[acyl-carrier-protein]:NADP+ oxidoreductase (EC 1.1.1.100, 2.3.1.85, 2.3.1.86), encoded by CLS_01800 or CLS_09740 or CLS_36860.
- H2O + trans-Hex-2-enoyl-[acp] ⇌ (R)-3-Hydroxyhexanoyl-[acp] in the intracellular. (3R)-3-Hydroxybutanoyl-[acyl-carrier-protein] hydro-lyase (EC 2.3.1.85, 2.3.1.86, 4.2.1.58, 4.2.1.59), encoded by CLS_01830.
- H(+) + acetoacetyl-[acyl-carrier protein] + NADPH ⇌ NADP(+) + (3R)-3-Hydroxybutanoyl-[acyl-carrier protein] in the intracellular. (3R)-3-Hydroxybutanoyl-[acyl-carrier protein]:NADP+ oxidoreductase (EC 1.1.1.100, 2.3.1.85, 2.3.1.86), encoded by CLS_01800 or CLS_09740 or CLS_36860.
- H2O + But-2-enoyl-[acyl-carrier protein] ⇌ (3R)-3-Hydroxybutanoyl-[acyl-carrier protein] in the intracellular. (3R)-3-Hydroxybutanoyl-[acyl-carrier-protein] hydro-lyase (EC 4.2.1.58, 4.2.1.59), encoded by CLS_01830.
- H(+) + trans-Tetradec-2-enoyl-[acp] + NADPH ⇌ NADP(+) + myristoyl-[acyl-carrier protein] in the intracellular. Tetradecanoyl-[acyl-carrier protein]:malonyl-CoA C-acyltransferase(decarboxylating, oxoacyl- and enoyl-reducing and thioester-hydrolysing) (EC 1.3.1.10, 2.3.1.85), encoded by CLS_01780.
- H(+) + NADH(2-) + trans-Tetradec-2-enoyl-[acp] ⇌ myristoyl-[acyl-carrier protein] + NAD(+) in the intracellular. Tetradecanoyl-[acyl-carrier protein]:malonyl-CoA C-acyltransferase(decarboxylating, oxoacyl- and enoyl-reducing) (EC 1.3.1.9, 2.3.1.86), encoded by CLS_01780.
- CO(2) + 3-oxopalmitoyl-[acyl-carrier protein] + holo-[acyl-carrier protein] ⇌ carboxyacetyl-[acyl-carrier protein] + myristoyl-[acyl-carrier protein] in the intracellular. Tetradecanoyl-[acyl-carrier protein]:malonyl-[acyl-carrier-protein] C-acyltransferase (decarboxylating) (EC 2.3.1.179, 2.3.1.180, 2.3.1.41, 2.3.1.85, 2.3.1.86), encoded by CLS_01810.
- acetyl-[acyl-carrier protein] + carboxyacetyl-[acyl-carrier protein] ⇌ acetoacetyl-[acyl-carrier protein] + CO(2) + holo-[acyl-carrier protein] in the intracellular. Acyl-[acyl-carrier-protein]:malonyl-[acyl-carrier-protein] C-acyltransferase (decarboxylating) (EC 2.3.1.179, 2.3.1.180, 2.3.1.41, 2.3.1.85, 2.3.1.86), encoded by CLS_01760 or CLS_01810.
- CoA + acetyl-[acyl-carrier protein] ⇌ acetyl-CoA(4-) + holo-[acyl-carrier protein] in the intracellular. acetyl-CoA:[acyl-carrier-protein] S-acetyltransferase (EC 2.3.1.179, 2.3.1.180, 2.3.1.38, 2.3.1.41, 2.3.1.85, 2.3.1.86), encoded by CLS_01760.
- CO(2) + 3-Oxotetradecanoyl-[acp] + holo-[acyl-carrier protein] ⇌ carboxyacetyl-[acyl-carrier protein] + a dodecanoyl-[acp] in the intracellular. dodecanoyl-[acyl-carrier-protein]:malonyl-[acyl-carrier-protein] C-acyltransferase (decarboxylating) (EC 2.3.1.179, 2.3.1.180, 2.3.1.41, 2.3.1.85, 2.3.1.86), encoded by CLS_01810.
- H(+) + NADH(2-) + trans-Dodec-2-enoyl-[acp] ⇌ a dodecanoyl-[acp] + NAD(+) in the intracellular. Dodecanoyl-[acyl-carrier protein]:malonyl-CoA C-acyltransferase(decarboxylating, oxoacyl- and enoyl-reducing) (EC 1.3.1.9, 2.3.1.86), encoded by CLS_01780.
- H(+) + trans-Dodec-2-enoyl-[acp] + NADPH ⇌ NADP(+) + a dodecanoyl-[acp] in the intracellular. Dodecanoyl-[acyl-carrier protein]: malonyl-CoA C-acyltransferase(decarboxylating, oxoacyl- and enoyl-reducing and thioester-hydrolysing) (EC 1.3.1.10, 2.3.1.85), encoded by CLS_01780.
- H(+) + trans-Dec-2-enoyl-[acp] + NADPH ⇌ decanoyl-[acyl-carrier protein] + NADP(+) in the intracellular. Decanoyl-[acyl-carrier protein]:malonyl-CoA C-acyltransferase(decarboxylating, oxoacyl- and enoyl-reducing and thioester-hydrolysing) (EC 1.3.1.10, 2.3.1.85), encoded by CLS_01780.
- H(+) + NADH(2-) + trans-Dec-2-enoyl-[acp] ⇌ decanoyl-[acyl-carrier protein] + NAD(+) in the intracellular. Decanoyl-[acyl-carrier protein]:malonyl-CoA C-acyltransferase(decarboxylating, oxoacyl- and enoyl-reducing) (EC 1.3.1.9, 2.3.1.86), encoded by CLS_01780.
- CO(2) + 3-Oxododecanoyl-[acp] + holo-[acyl-carrier protein] ⇌ decanoyl-[acyl-carrier protein] + carboxyacetyl-[acyl-carrier protein] in the intracellular. Decanoyl-[acyl-carrier protein]:malonyl-[acyl-carrier-protein] C-acyltransferase (decarboxylating) (EC 2.3.1.179, 2.3.1.180, 2.3.1.41, 2.3.1.85, 2.3.1.86), encoded by CLS_01810.
- CO(2) + 3-Oxodecanoyl-[acp] + holo-[acyl-carrier protein] ⇌ carboxyacetyl-[acyl-carrier protein] + octanoyl-[acyl-carrier protein] in the intracellular. Octanoyl-[acyl-carrier protein]:malonyl-[acyl-carrier-protein] C-acyltransferase (decarboxylating) (EC 2.3.1.179, 2.3.1.180, 2.3.1.41, 2.3.1.85, 2.3.1.86), encoded by CLS_01810.
- CO(2) + 3-Oxooctanoyl-[acp] + holo-[acyl-carrier protein] ⇌ carboxyacetyl-[acyl-carrier protein] + Hexanoyl-[acp] in the intracellular. hexanoyl-[acyl-carrier protein]:malonyl-[acyl-carrier-protein] C-acyltransferase (decarboxylating) (EC 2.3.1.179, 2.3.1.180, 2.3.1.41, 2.3.1.85, 2.3.1.86), encoded by CLS_01810.
- H(+) + NADH(2-) + trans-Hex-2-enoyl-[acp] ⇌ Hexanoyl-[acp] + NAD(+) in the intracellular. Hexanoyl-[acyl-carrier protein]:malonyl-CoA C-acyltransferase(decarboxylating, oxoacyl- and enoyl-reducing) (EC 1.3.1.9, 2.3.1.86), encoded by CLS_01780.
- H(+) + trans-Hex-2-enoyl-[acp] + NADPH ⇌ Hexanoyl-[acp] + NADP(+) in the intracellular. Hexanoyl-[acyl-carrier protein]:oxoacyl- and enoyl-reducing and thioester-hydrolysing) (EC 1.3.1.10, 2.3.1.85), encoded by CLS_01780.
- H(+) + trans-Oct-2-enoyl-[acp] + NADPH ⇌ NADP(+) + octanoyl-[acyl-carrier protein] in the intracellular. Octanoyl-[acyl-carrier protein]:malonyl-CoA C-acyltransferase(decarboxylating, oxoacyl- and enoyl-reducing and thioester-hydrolysing) (EC 1.3.1.10, 2.3.1.85), encoded by CLS_01780.
- H(+) + But-2-enoyl-[acyl-carrier protein] + NADPH ⇌ Butyryl-[acp] + NADP(+) in the intracellular. Butyryl-[acyl-carrier protein]:malonyl-CoA C-acyltransferase(decarboxylating, oxoacyl- and enoyl-reducing and thioester-hydrolysing) (EC 1.3.1.10), encoded by CLS_01780.
- H(+) + NADH(2-) + But-2-enoyl-[acyl-carrier protein] ⇌ Butyryl-[acp] + NAD(+) in the intracellular. Butyryl-[acyl-carrier protein]:malonyl-CoA C-acyltransferase(decarboxylating, oxoacyl- and enoyl-reducing) (EC 1.3.1.9, 2.3.1.86), encoded by CLS_01780.
- CO(2) + 3-Oxohexanoyl-[acp] + holo-[acyl-carrier protein] ⇌ carboxyacetyl-[acyl-carrier protein] + Butyryl-[acp] in the intracellular. butyryl-[acyl-carrier protein]:malonyl-[acyl-carrier-protein] C-acyltransferase (decarboxylating) (EC 2.3.1.179, 2.3.1.180, 2.3.1.41, 2.3.1.85, 2.3.1.86), encoded by CLS_01810.
- CoA + carboxyacetyl-[acyl-carrier protein] ⇌ malonyl-CoA(5-) + holo-[acyl-carrier protein] in the intracellular. Malonyl-CoA:[acyl-carrier-protein] S-malonyltransferase (EC 2.3.1.0, 2.3.1.39, 2.3.1.85, 2.3.1.86), encoded by CLS_01790.
- H(+) + malonyl-CoA(5-) + ADP + phosphate ⇌ acetyl-CoA(4-) + ATP + bicarbonate in the intracellular. Acetyl-CoA:carbon-dioxide ligase (ADP-forming) (EC 6.4.1.2), encoded by CLS_01820 or CLS_01850.
- H(+) + NADH(2-) + trans-Oct-2-enoyl-[acp] ⇌ NAD(+) + octanoyl-[acyl-carrier protein] in the intracellular. Octanoyl-[acyl-carrier protein]:malonyl-CoA C-acyltransferase(decarboxylating, oxoacyl- and enoyl-reducing) (EC 1.3.1.9, 2.3.1.86), encoded by CLS_01780.
- H(+) + NADH(2-) + (2E)-Octadecenoyl-[acp] ⇌ Octadecanoyl-[acyl-carrier protein] + NAD(+) in the intracellular. R07765 (EC 1.3.1.93), encoded by CLS_01780.